Ubiquinone biosynthesis in Legionella fallonii LLAP-10

Class: Cofactor biosynthesis. Proteins placed by automatic annotation (unreviewed entries).

Member: 4-hydroxybenzoate polyprenyltransferase (EC 2.5.1.39). Genes: ubiA (LFA_1377, A0A098G488)
  all-trans-octaprenyl diphosphate + 4-hydroxybenzoate = 4-hydroxy-3-(all-trans-octaprenyl)benzoate + diphosphate [RHEA:27782]
Member: 2-methoxy-6-polyprenyl-1,4-benzoquinol methylase (EC 2.1.1.201); demethylmenaquinone methyltransferase (EC 2.1.1.163). Genes: ubiE (LFA_3640, A0A098GAB9)
  a 2-methoxy-6-(all-trans-polyprenyl)benzene-1,4-diol + S-adenosyl-L-methionine = a 5-methoxy-2-methyl-3-(all-trans-polyprenyl)benzene-1,4-diol + S-adenosyl-L-homocysteine + H(+) [RHEA:28286]
  a 2-demethylmenaquinol + S-adenosyl-L-methionine = a menaquinol + S-adenosyl-L-homocysteine + H(+) [RHEA:42640]
Member: 4-hydroxy-3-polyprenylbenzoate decarboxylase (EC 4.1.1.98). Genes: ubiD (LFA_3705, A0A098G950)
  a 4-hydroxy-3-(all-trans-polyprenyl)benzoate + H(+) = a 2-(all-trans-polyprenyl)phenol + CO2 [RHEA:41680]
Member: 3-demethylubiquinol 3-O-methyltransferase (EC 2.1.1.64); 2-polyprenyl-6-hydroxyphenol methylase (EC 2.1.1.222). Genes: ubiG (LFA_1709, A0A098G6H5)
  a 3-demethylubiquinol + S-adenosyl-L-methionine = a ubiquinol + S-adenosyl-L-homocysteine + H(+) [RHEA:44380]
  a 3-(all-trans-polyprenyl)benzene-1,2-diol + S-adenosyl-L-methionine = a 2-methoxy-6-(all-trans-polyprenyl)phenol + S-adenosyl-L-homocysteine + H(+) [RHEA:31411]
Member: 3-demethoxyubiquinol 3-hydroxylase (EC 1.14.99.60). Genes: coq (LFA_0034, A0A098G0N4)
  a 5-methoxy-2-methyl-3-(all-trans-polyprenyl)benzene-1,4-diol + AH2 + O2 = a 3-demethylubiquinol + A + H2O [RHEA:50908]
Other members. Genes: LFA_0102 (A0A098G0U3), LFA_0103 (A0A098G263), ubiK (LFA_3390, A0A098G8B2), ubiB (LFA_3643, A0A098G919), ubiJ (LFA_3641, A0A098GBV4)
